A KEGG organism pathway
Organism: Pseudomonas ogarae SWRI108 (Prokaryotes > Bacteria > other Gammaproteobacteria > Pseudomonas)
Genes are placed on KEGG's reference pathway by orthology. The organism may not use every step.

## Reaction sequence 1
1) Uracil <=> 5,6-Dihydrouracil. 5,6-Dihydrouracil + NAD+ <=> Uracil + NADH + H+ (R00977, EC 1.3.1.1). Catalysed by dihydropyrimidine dehydrogenase (NAD+) subunit PreT: HU749_018085; dihydropyrimidine dehydrogenase (NAD+) subunit PreA: preA (HU749_018090).
2) 5,6-Dihydrouracil <=> 3-Ureidopropionate. 5,6-Dihydrouracil + H2O <=> 3-Ureidopropionate (R02269, EC 3.5.2.2). Catalysed by dihydropyrimidinase: hydA (HU749_018080).
3) 3-Ureidopropionate <=> beta-Alanine. 3-Ureidopropionate + H2O <=> beta-Alanine + CO2 + Ammonia (R00905, EC 3.5.1.6). Catalysed by beta-ureidopropionase / N-carbamoyl-L-amino-acid hydrolase: HU749_018070.
4) New starting compound: Thymine => (R)-5,6-Dihydrothymine. (R)-5,6-Dihydrothymine + NAD+ <=> Thymine + NADH + H+ (R11026, EC 1.3.1.1). Catalysed by dihydropyrimidine dehydrogenase (NAD+) subunit PreT: HU749_018085; dihydropyrimidine dehydrogenase (NAD+) subunit PreA: preA.
5) (R)-5,6-Dihydrothymine => (R)-3-Ureidoisobutyrate. (R)-5,6-Dihydrothymine + H2O <=> (R)-3-Ureidoisobutyrate (R03055, EC 3.5.2.2). Catalysed by dihydropyrimidinase: hydA.
6) (R)-3-Ureidoisobutyrate => (R)-3-Amino-2-methylpropanoate. (R)-3-Ureidoisobutyrate + H2O <=> (R)-3-Amino-2-methylpropanoate + CO2 + Ammonia (R04666, EC 3.5.1.6). Catalysed by beta-ureidopropionase / N-carbamoyl-L-amino-acid hydrolase: HU749_018070.

## Further reactions
  Propanoyl-CoA <=> Propenoyl-CoA. Electron-transferring flavoprotein + Propanoyl-CoA <=> Reduced electron-transferring flavoprotein + Propenoyl-CoA (R04432, EC 1.3.8.1). Catalysed by butyryl-CoA dehydrogenase: HU749_015910.
  Propenoyl-CoA <=> 3-Hydroxypropionyl-CoA. 3-Hydroxypropionyl-CoA <=> Propenoyl-CoA + H2O (R03045, EC 4.2.1.17). Catalysed by enoyl-CoA hydratase: HU749_015905; 3-hydroxyacyl-CoA dehydrogenase / enoyl-CoA hydratase / 3-hydroxybutyryl-CoA epimerase: HU749_021110; 3-hydroxyacyl-CoA dehydrogenase / enoyl-CoA hydratase / 3-hydroxybutyryl-CoA epimerase / enoyl-CoA isomerase: fadB (HU749_010515).
  3-Oxopropanoate => Acetyl-CoA. 3-Oxopropanoate + CoA + NAD+ <=> Acetyl-CoA + CO2 + NADH + H+ (R00705, EC 1.2.1.18, 1.2.1.27). Catalysed by malonate-semialdehyde dehydrogenase (acetylating) / methylmalonate-semialdehyde dehydrogenase: HU749_004485, HU749_004550, HU749_018005.
  3-Oxopropanoate => Acetyl-CoA. 3-Oxopropanoate + CoA + NADP+ <=> Acetyl-CoA + CO2 + NADPH + H+ (R00706, EC 1.2.1.18). Catalysed by malonate-semialdehyde dehydrogenase (acetylating) / methylmalonate-semialdehyde dehydrogenase: HU749_004485, HU749_004550, HU749_018005.
  3-Oxopropanoate <=> beta-Alanine. L-Alanine + 3-Oxopropanoate <=> Pyruvate + beta-Alanine (R00907, EC 2.6.1.18). Catalysed by beta-alanine--pyruvate transaminase: HU749_004480.
  beta-Alanine <=> 3-Oxopropanoate. beta-Alanine + 2-Oxoglutarate <=> 3-Oxopropanoate + L-Glutamate (R00908, EC 2.6.1.19). Catalysed by 4-aminobutyrate aminotransferase: HU749_014840; 4-aminobutyrate aminotransferase / (S)-3-amino-2-methylpropionate transaminase / 5-aminovalerate transaminase: gabT (HU749_018570).
  beta-Alanine => Pantothenate. ATP + (R)-Pantoate + beta-Alanine <=> AMP + Diphosphate + Pantothenate (R02473, EC 6.3.2.1). Catalysed by pantoate--beta-alanine ligase: panC (HU749_025365).
  L-Aspartate => beta-Alanine. L-Aspartate <=> beta-Alanine + CO2 (R00489, EC 4.1.1.11). Catalysed by aspartate 1-decarboxylase: HU749_025370.
  3-Aminopropanal => beta-Alanine. 3-Aminopropanal + NAD+ + H2O <=> beta-Alanine + NADH + H+ (R00904, EC 1.2.1.3). Catalysed by aldehyde dehydrogenase (NAD+): HU749_012075, HU749_013315, HU749_018670, HU749_019385.
  4-Aminobutyraldehyde => 4-Aminobutanoate. 4-Aminobutyraldehyde + NAD+ + H2O <=> 4-Aminobutanoate + NADH + H+ (R02549, EC 1.2.1.19, 1.2.1.3). Catalysed by aldehyde dehydrogenase (NAD+): HU749_012075, HU749_013315, HU749_018670, HU749_019385; aminobutyraldehyde dehydrogenase: HU749_006280, HU749_006305.

Name of this pathway: beta-Alanine metabolism - Pseudomonas ogarae SWRI108
KEGG pathway pza00410
Class: Metabolism > Metabolism of other amino acids

## Modules complete in this genome
  Pyrimidine degradation, uracil => beta-alanine, thymine => 3-aminoisobutanoate (M00046)
